Ubiquinone and other terpenoid-quinone biosynthesis - Pyrodictium delaneyi
KEGG pathway pdl00130
Organism: Pyrodictium delaneyi (Prokaryotes > Archaea > Thermoproteota > Pyrodictium)
Genes are placed on KEGG's reference pathway by orthology. The organism may not use every step.
Class: Metabolism > Metabolism of cofactors and vitamins

## Menaquinone biosynthesis, modified futalosine pathway (module M00931, partly present)
Step 1: Chorismate => 3-[(1-Carboxyvinyl)oxy]benzoate. Reaction R10666. No gene is listed for this step.
Step 2: 3-[(1-Carboxyvinyl)oxy]benzoate => 6-Amino-6-deoxyfutalosine. S-Adenosyl-L-methionine + 3-[(1-Carboxyvinyl)oxy]benzoate + H2O <=> 6-Amino-6-deoxyfutalosine + L-Methionine + HCO3- (R10667, EC 2.5.1.120). Catalysed by aminodeoxyfutalosine synthase: Pyrde_1749.
Step 3: 6-Amino-6-deoxyfutalosine => Dehypoxanthine futalosine. Reaction R10668. No gene is listed for this step.
Step 4: Dehypoxanthine futalosine => Cyclic dehypoxanthine futalosine. Dehypoxanthine futalosine + S-Adenosyl-L-methionine <=> Cyclic dehypoxanthine futalosine + 5'-Deoxyadenosine + L-Methionine (R08588, EC 1.21.98.1). Catalysed by cyclic dehypoxanthinyl futalosine synthase: Pyrde_1750.
Step 5: Cyclic dehypoxanthine futalosine => 1,4-Dihydroxy-6-naphthoate. Cyclic dehypoxanthine futalosine <=> 1,4-Dihydroxy-6-naphthoate + Glycerone (R08589, EC 4.1.99.29). Catalysed by 5,8-dihydroxy-2-naphthoate synthase: Pyrde_1738.

## Further reactions
* 4-Hydroxybenzoate + all-trans-Polyprenyl diphosphate => 4-Hydroxy-3-polyprenylbenzoate. all-trans-Polyprenyl diphosphate + 4-Hydroxybenzoate <=> 4-Hydroxy-3-polyprenylbenzoate + Diphosphate (R05000, EC 2.5.1.39). Catalysed by 4-hydroxybenzoate polyprenyltransferase: Pyrde_1732.
* 2-Methoxy-6-all-trans-polyprenyl-1,4-benzoquinol => 5-Methoxy-2-methyl-3-(all-trans-polyprenyl)benzene-1,4-diol. S-Adenosyl-L-methionine + 2-Methoxy-6-all-trans-polyprenyl-1,4-benzoquinol <=> S-Adenosyl-L-homocysteine + 5-Methoxy-2-methyl-3-(all-trans-polyprenyl)benzene-1,4-diol (R09737, EC 2.1.1.201). Catalysed by demethylmenaquinone methyltransferase / 2-methoxy-6-polyprenyl-1,4-benzoquinol methylase: Pyrde_0580.
* Demethylmenaquinol => Menaquinol. Demethylmenaquinol + S-Adenosyl-L-methionine <=> Menaquinol + S-Adenosyl-L-homocysteine (R09736, EC 2.1.1.163). Catalysed by demethylmenaquinone methyltransferase / 2-methoxy-6-polyprenyl-1,4-benzoquinol methylase: Pyrde_0580.
* 4-Hydroxy-3-polyprenylbenzoate => 2-Polyprenylphenol. 2-Polyprenylphenol + CO2 <=> 4-Hydroxy-3-polyprenylbenzoate (R04985, EC 4.1.1.98). Catalysed by 4-hydroxy-3-polyprenylbenzoate decarboxylase: Pyrde_1731; flavin prenyltransferase: Pyrde_0581.
* 2-Polyprenyl-6-methoxy-1,4-benzoquinone + S-Adenosyl-L-methionine <=> 2-Polyprenyl-3-methyl-6-methoxy-1,4-benzoquinone + S-Adenosyl-L-homocysteine (R08774). Catalysed by demethylmenaquinone methyltransferase / 2-methoxy-6-polyprenyl-1,4-benzoquinol methylase: Pyrde_0580.
